Target: Csf1
Organism: Mus musculus (translated from human by orthology)
Evidence: text mining, prediction, high-throughput screens or automatic expansion of pathway diagrams; not curated as such by hand
Identifier: P07141
Protein name: Macrophage colony-stimulating factor 1

Text-mined or predicted regulation:
Nfia (Nuclear factor 1 A-type) induces transcription of Csf1 [ExTRI; PMID 11509180, 8981362]
Ets2 (Protein C-ets-2) induces transcription of Csf1 [GEREDB; PMID 19109434]
Hlx (H2.0-like homeobox protein) induces transcription of Csf1 [ExTRI; PMID 17532041]
Mitf (Microphthalmia-associated transcription factor) induces transcription of Csf1 [ExTRI, PAZAR, DoRothEA confidence D; PMID 24257758]
Myc (Myc proto-oncogene protein) induces transcription of Csf1 [ENCODE-distal, ExTRI; PMID 8981358]
Ncoa1 (Nuclear receptor coactivator 1) induces transcription of Csf1 [GEREDB; PMID 19109434]
Nfic (Nuclear factor 1 C-type) induces transcription of Csf1 [ExTRI; PMID 11509180]
Phf5a (PHD finger-like domain-containing protein 5A) induces transcription of Csf1 [ExTRI; PMID 16267391]
Tbx3 (T-box transcription factor TBX3) represses transcription of Csf1 [ExTRI; PMID 24394418]
Transcription factors without a cited paper, each regulates transcription of Csf1: Ctcf [ENCODE-distal, PAZAR, DoRothEA confidence D]; E2f4, Myb, Tp53 [RegNetwork, TRED, DoRothEA confidence D]; Ep300, Max, Rad21, Usf1, Usf2 [ENCODE-distal]; Esr1, Foxa1, Gata3, Hnf4a, Prdm14, Tfap2c, Znf263 [PAZAR, DoRothEA confidence D]; Prdm1 [ReMap, DoRothEA confidence D]